LOC107406290 targets
Ziziphus jujuba, PlantRegMap

Product: WRKY DNA-binding transcription factor 70
Method: promoter motif matches that lie in conserved elements or pass the FunTFBS conservation filter

Targets with a functional binding site (FunTFBS) (17):
LOC107405028, LOC107407389, LOC107413578, LOC107415231, LOC107417013, LOC107418631, LOC107419217, LOC107421395, LOC107422409, LOC107427663, LOC107429292, LOC107429863, LOC107430173, LOC107433623, LOC107434215, LOC107434574, LOC107435026

Targets with a motif in a conserved element (54):
LOC107403899, LOC107403926, LOC107404098, LOC107404248, LOC107405125, LOC107405410, LOC107405526, LOC107406038, LOC107406197, LOC107411109, LOC107411160, LOC107411379, LOC107411904, LOC107413748, LOC107414228, LOC107415098, LOC107415347, LOC107415913, LOC107417055, LOC107417717, LOC107418529, LOC107418994, LOC107419324, LOC107419876, LOC107420009,
LOC107420141, LOC107420853, LOC107421669, LOC107422015, LOC107422953, LOC107424487, LOC107424504, LOC107424989, LOC107425064, LOC107425122, LOC107426149, LOC107426456, LOC107427219, LOC107427284, LOC107427919, LOC107429599, LOC107429636, LOC107430032, LOC107430171, LOC107430182, LOC107430240, LOC107430343, LOC107430655, LOC107431204, LOC107431411,
LOC107432292, LOC107432941, LOC107433345, LOC107435267
